Terpenoid backbone biosynthesis in Halothece sp. PCC 7418
Subsystem of KBase model GCF_000317635.1, a genome-scale metabolic model of Halothece sp. PCC 7418. It holds 13 reactions and 9 genes.
The model file names no subsystems; reactions are grouped by the subsystem or pathway that their identifiers have in BiGG, VMH, KEGG or MetaCyc, so a group may be only a fragment of its pathway.

1. dimethyallyl diphosphate:NADP+ oxidoreductase, EC 1.17.1.2
   NADPH + H+ + 1-Hydroxy-2-methyl-2-butenyl 4-diphosphate → H2O + NADP + DMAPP  (cytosol)
   Genes: PCC7418_RS09520

2. Isopentenyl-diphosphate delta3-delta2-isomerase, EC 5.3.3.2
   Isopentenyldiphosphate ⇌ DMAPP  (cytosol)
   Genes: PCC7418_RS11205

3. Dimethylallyl-diphosphate:isopentenyl-diphosphate, EC 2.5.1.1
   Isopentenyldiphosphate + DMAPP → PPi + H+ + Geranyldiphosphate  (cytosol)
   Genes: PCC7418_RS12815

4. Geranyl-diphosphate:isopentenyl-diphosphate geranyltrans-transferase, EC 2.5.1.10
   Isopentenyldiphosphate + Geranyldiphosphate → PPi + H+ + Farnesyldiphosphate  (cytosol)
   Genes: PCC7418_RS04940 or PCC7418_RS12815

5. trans,trans-Farnesyl-diphosphate:isopentenyl-diphosphate farnesyltranstransferase, EC 2.5.1.29
   Isopentenyldiphosphate + Farnesyldiphosphate → PPi + H+ + Geranylgeranyl diphosphate  (cytosol)
   Genes: PCC7418_RS04940

6. Undecaprenyl diphosphate synthase, EC 2.5.1.31
   8 Isopentenyldiphosphate + Farnesyldiphosphate ⇌ 8 PPi + 8 H+ + Bactoprenyl diphosphate  (cytosol)
   Genes: PCC7418_RS05200

7. 1-Deoxy-D-xylulose-5-phosphate isomeroreductase, EC 1.1.1.267
   NADP + 2-C-methyl-D-erythritol4-phosphate ⇌ NADPH + H+ + 1-deoxy-D-xylulose5-phosphate  (cytosol)
   Genes: PCC7418_RS12750

8. 1-hydroxy-2-methyl-2-(E)-butenyl 4-diphosphate reductase (dmpp), EC 1.17.1.2
   NADH + H+ + 1-Hydroxy-2-methyl-2-butenyl 4-diphosphate → H2O + NAD + DMAPP  (cytosol)
   Genes: PCC7418_RS09520

9. isopentenyl-diphosphate:NAD+ oxidoreductase, EC 1.17.1.2
   NADH + H+ + 1-Hydroxy-2-methyl-2-butenyl 4-diphosphate → H2O + NAD + Isopentenyldiphosphate  (cytosol)
   Genes: PCC7418_RS09520

10. CTP: 2-C-Methyl-D-erythritol 4-phosphate cytidylyltransferase, EC 2.7.7.60
   CTP + 2-C-methyl-D-erythritol4-phosphate ⇌ PPi + 4--cytidine5-diphospho-2-C-methyl-D-erythritol  (cytosol)
   Genes: PCC7418_RS10375

11. ATP:4-(Cytidine 5'-diphospho)-2-C-methyl-D-erythritol 2-phosphotransferase, EC 2.7.1.148
   ATP + 4--cytidine5-diphospho-2-C-methyl-D-erythritol ⇌ ADP + H+ + 2-phospho-4--cytidine5-diphospho-2-C-methyl-D-erythritol  (cytosol)
   Genes: PCC7418_RS18545

12. 2-Phospho-4-(cytidine 5'-diphospho)-2-C-methyl-D-erythritol CMP-lyase (cyclizing), EC 4.6.1.12
   2-phospho-4--cytidine5-diphospho-2-C-methyl-D-erythritol ⇌ CMP + 2-C-methyl-D-erythritol2-4-cyclodiphosphate  (cytosol)
   Genes: PCC7418_RS17725

13. isopentenyl-diphosphate:NAD(P)+ oxidoreductase, EC 1.17.1.2
   NADPH + H+ + 1-Hydroxy-2-methyl-2-butenyl 4-diphosphate → H2O + NADP + Isopentenyldiphosphate  (cytosol)
   Genes: PCC7418_RS09520